# Terpenoid backbone biosynthesis - Candidatus Methylacidiphilum fumarolicum
KEGG pathway mfh00900
Organism: Candidatus Methylacidiphilum fumarolicum (Prokaryotes > Bacteria > Verrucomicrobiota > Methylacidiphilum)
The steps and any description are KEGG's general ones. This genome's genes are matched to them by orthology.
Class: Metabolism > Metabolism of terpenoids and polyketides

Terpenoids, also known as isoprenoids, are a large class of natural products consisting of isoprene (C5) units. There are two biosynthetic pathways, the mevalonate pathway and the non-mevalonate pathway or the MEP/DOXP pathway, for the terpenoid building blocks: isopentenyl diphosphate (IPP) and dimethylallyl diphosphate (DMAPP). The action of prenyltransferases then generates higher-order building blocks: geranyl diphosphate (GPP), farsenyl diphosphate (FPP), and geranylgeranyl diphosphate (GGPP), which are the precursors of monoterpenoids (C10), sesquiterpenoids (C15), and diterpenoids (C20), respectively. Condensation of these building blocks gives rise to the precursors of sterols (C30) and carotenoids (C40). The MEP/DOXP pathway is absent in higher animals and fungi, but in green plants the MEP/DOXP and mevalonate pathways co-exist in separate cellular compartments. The MEP/DOXP pathway, operating in the plastids, is responsible for the formation of essential oil monoterpenes and linalyl acetate, some sesquiterpenes, diterpenes, and carotenoids and phytol. The mevalonate pathway, operating in the cytosol, gives rise to triterpenes, sterols, and most sesquiterpenes.

C5 isoprenoid biosynthesis, non-mevalonate pathway (module M00096, partly present)
(1) D-Glyceraldehyde 3-phosphate + Pyruvate <=> 1-Deoxy-D-xylulose 5-phosphate. Pyruvate + D-Glyceraldehyde 3-phosphate <=> 1-Deoxy-D-xylulose 5-phosphate + CO2 (R05636, EC 2.2.1.7). Catalysed by 1-deoxy-D-xylulose-5-phosphate synthase: dxs (MFUM_1908).
(2) 1-Deoxy-D-xylulose 5-phosphate => 2-C-Methyl-D-erythritol 4-phosphate. 2-C-Methyl-D-erythritol 4-phosphate + NADP+ <=> 1-Deoxy-D-xylulose 5-phosphate + NADPH + H+ (R05688, EC 1.1.1.267). Catalysed by 1-deoxy-D-xylulose-5-phosphate reductoisomerase: dxr (MFUM_0366).
(3) 2-C-Methyl-D-erythritol 4-phosphate => 4-(Cytidine 5'-diphospho)-2-C-methyl-D-erythritol. 2-C-Methyl-D-erythritol 4-phosphate + CTP <=> 4-(Cytidine 5'-diphospho)-2-C-methyl-D-erythritol + Diphosphate (R05633, EC 2.7.7.60). Catalysed by 2-C-methyl-D-erythritol 4-phosphate cytidylyltransferase: ispD (MFUM_1010).
(4) 4-(Cytidine 5'-diphospho)-2-C-methyl-D-erythritol => 2-Phospho-4-(cytidine 5'-diphospho)-2-C-methyl-D-erythritol. 4-(Cytidine 5'-diphospho)-2-C-methyl-D-erythritol + ATP <=> 2-Phospho-4-(cytidine 5'-diphospho)-2-C-methyl-D-erythritol + ADP (R05634, EC 2.7.1.148). Catalysed by 4-diphosphocytidyl-2-C-methyl-D-erythritol kinase: ispE (MFUM_1522).
(5) 2-Phospho-4-(cytidine 5'-diphospho)-2-C-methyl-D-erythritol => 2-C-Methyl-D-erythritol 2,4-cyclodiphosphate. 2-Phospho-4-(cytidine 5'-diphospho)-2-C-methyl-D-erythritol <=> 2-C-Methyl-D-erythritol 2,4-cyclodiphosphate + CMP (R05637, EC 4.6.1.12). Catalysed by 2-C-methyl-D-erythritol 2,4-cyclodiphosphate synthase: ispF (MFUM_1833).
(6) 2-C-Methyl-D-erythritol 2,4-cyclodiphosphate => 1-Hydroxy-2-methyl-2-butenyl 4-diphosphate. 2-C-Methyl-D-erythritol 2,4-cyclodiphosphate + 2 Reduced ferredoxin <=> 1-Hydroxy-2-methyl-2-butenyl 4-diphosphate + H2O + 2 Oxidized ferredoxin (R08689, EC 1.17.7.1). Catalysed by (E)-4-hydroxy-3-methylbut-2-enyl-diphosphate synthase: ispG (MFUM_0368). Alternatively: 1-Hydroxy-2-methyl-2-butenyl 4-diphosphate + H2O + Oxidized flavodoxin <=> 2-C-Methyl-D-erythritol 2,4-cyclodiphosphate + Reduced flavodoxin (R10859, EC 1.17.7.3). Catalysed by (E)-4-hydroxy-3-methylbut-2-enyl-diphosphate synthase: ispG.
(7) 1-Hydroxy-2-methyl-2-butenyl 4-diphosphate => Isopentenyl diphosphate. 1-Hydroxy-2-methyl-2-butenyl 4-diphosphate + 2 Reduced ferredoxin + 2 H+ <=> Isopentenyl diphosphate + 2 Oxidized ferredoxin + H2O (R05884, EC 1.17.7.4). Catalysed by 4-hydroxy-3-methylbut-2-en-1-yl diphosphate reductase: ispH (MFUM_0255).
(8) Isopentenyl diphosphate <=> Dimethylallyl diphosphate. Reaction R01123. No gene is listed for this step.

C10-C20 isoprenoid biosynthesis, bacteria (module M00364, partly present)
(1) Dimethylallyl diphosphate + Isopentenyl diphosphate => Geranyl diphosphate. Dimethylallyl diphosphate + Isopentenyl diphosphate <=> Diphosphate + Geranyl diphosphate (R01658, EC 2.5.1.1). Catalysed by geranylgeranyl diphosphate synthase, type II: MFUM_2052.
(2) Geranyl diphosphate + Isopentenyl diphosphate => trans,trans-Farnesyl diphosphate. Geranyl diphosphate + Isopentenyl diphosphate <=> Diphosphate + trans,trans-Farnesyl diphosphate (R02003, EC 2.5.1.10). Catalysed by geranylgeranyl diphosphate synthase, type II: MFUM_2052.
(3) trans,trans-Farnesyl diphosphate + Isopentenyl diphosphate => Geranylgeranyl diphosphate. trans,trans-Farnesyl diphosphate + Isopentenyl diphosphate <=> Diphosphate + Geranylgeranyl diphosphate (R02061, EC 2.5.1.29). Catalysed by geranylgeranyl diphosphate synthase, type II: MFUM_2052.

Further reactions
* trans-Anhydromevalonate 5-phosphate => Isopentenyl phosphate. trans-Anhydromevalonate 5-phosphate <=> Isopentenyl phosphate + CO2 (R12895, EC 4.1.1.126). Catalysed by flavin prenyltransferase: ubiX (MFUM_0458).
* 1-Hydroxy-2-methyl-2-butenyl 4-diphosphate => Dimethylallyl diphosphate. Dimethylallyl diphosphate + 2 Oxidized ferredoxin + H2O <=> 1-Hydroxy-2-methyl-2-butenyl 4-diphosphate + 2 Reduced ferredoxin + 2 H+ (R08210, EC 1.17.7.4). Catalysed by 4-hydroxy-3-methylbut-2-en-1-yl diphosphate reductase: ispH.
* trans,trans-Farnesyl diphosphate => di-trans,poly-cis-Undecaprenyl diphosphate. trans,trans-Farnesyl diphosphate + 8 Isopentenyl diphosphate <=> di-trans,poly-cis-Undecaprenyl diphosphate + 8 Diphosphate (R06447, EC 2.5.1.31). Catalysed by undecaprenyl diphosphate synthase: ispU (MFUM_0011).
* trans,trans-Farnesyl diphosphate => all-trans-Octaprenyl diphosphate. trans,trans-Farnesyl diphosphate + 5 Isopentenyl diphosphate <=> all-trans-Octaprenyl diphosphate + 5 Diphosphate (R09248, EC 2.5.1.90). Catalysed by octaprenyl-diphosphate synthase: MFUM_1114.

Compounds on the reference map, across all species
Pyruvate; Acetyl-CoA; D-Glyceraldehyde 3-phosphate; Isopentenyl diphosphate; Dimethylallyl diphosphate; Acetoacetyl-CoA; Geranyl diphosphate; Geranylgeranyl diphosphate; (S)-3-Hydroxy-3-methylglutaryl-CoA; (R)-Mevalonate; trans,trans-Farnesyl diphosphate; (R)-5-Phosphomevalonate; (2E,6E)-Farnesol; (R)-5-Diphosphomevalonate; all-trans-Hexaprenyl diphosphate; cis-1,4-Polyisoprene; 2-trans,6-trans-Farnesal; all-trans-Nonaprenyl diphosphate; all-trans-Octaprenyl diphosphate; all-trans-Heptaprenyl diphosphate; Protein C-terminal S-farnesyl-L-cysteine; di-trans,poly-cis-Undecaprenyl diphosphate; Protein C-terminal S-farnesyl-L-cysteine methyl ester; Phytyl diphosphate; ditrans,polycis-Polyprenyl diphosphate; Polyprenol; 2-C-Methyl-D-erythritol 4-phosphate; 4-(Cytidine 5'-diphospho)-2-C-methyl-D-erythritol; 2-Phospho-4-(cytidine 5'-diphospho)-2-C-methyl-D-erythritol; 1-Deoxy-D-xylulose 5-phosphate; 2-C-Methyl-D-erythritol 2,4-cyclodiphosphate; 1-Hydroxy-2-methyl-2-butenyl 4-diphosphate; Isoprene; 2-cis,6-trans-Farnesyl diphosphate; all-trans-Decaprenyl diphosphate; trans,octacis-Decaprenyl diphosphate; Farnesylcysteine; 2-cis,6-cis-Farnesyl diphosphate; tritrans,heptacis-Undecaprenyl diphosphate; trans,polycis-Polyprenyl diphosphate; S-Farnesyl protein; trans,trans-Farnesyl phosphate; Isopentenyl phosphate; (R)-Mevalonate 3-phosphate; (R)-Mevalonate 3,5-bisphosphate; trans-Anhydromevalonate 5-phosphate

Related pathways
* Glycolysis / Gluconeogenesis; Ubiquinone and other terpenoid-quinone biosynthesis; Cysteine and methionine metabolism; Sesquiterpenoid and triterpenoid biosynthesis
